C5-Branched dibasic acid metabolism in Acidovorax sp. (strain JS42)
Subsystem of Path2Models BMID000000140574, a genome-scale metabolic model of Acidovorax sp. (strain JS42). It holds 5 reactions and 11 genes.
The model assigns no subsystems; reactions are grouped by the KEGG pathway of their KEGG reaction, so a group may be only a fragment of its pathway. Arrows are two-way because the pipeline did not curate directions.

reaction | equation | compartment | EC | gene rule | PMID
MNXR15483_i: R03898 | H2O + citraconate(2-) <=> D-erythro-3-methylmalate(2-) | intracellular | 4.2.1.35 | Ajs_3229 or Ajs_3232 | -
MNXR14719_i: (2R,3S)-3-methylmalate:NAD+ oxidoreductase | NADH(2-) + CO(2) + 2-oxobutanoate <=> D-erythro-3-methylmalate(2-) + NAD(+) | intracellular | 1.1.1.85, 1.1.1.n5 | Ajs_3233 | -
MNXR7636_i: (R)-2-Methylmalate hydro-lyase | H2O + citraconate(2-) <=> D-citramalate(2-) | intracellular | 4.2.1.35 | Ajs_3229 or Ajs_3232 | -
MNXR392_i: pyruvate:pyruvate acetaldehydetransferase (decarboxylating) | H(+) + 2 pyruvate <=> CO(2) + 2-acetyllactate | intracellular | 2.2.1.6, 4.1.3.18 | Ajs_1769 or Ajs_1770 or Ajs_2520 or MetaCyc_GHWE_1792_MONOMER or MetaCyc_GHWE_1793_MONOMER or MetaCyc_GHWE_2552_MONOMER | -
MNXR3139_i: Itaconate:CoA ligase (ADP-forming) | CoA + itaconate(2-) + ATP <=> itaconyl-CoA(5-) + ADP + phosphate | intracellular | 6.2.1.5 | Ajs_4046 or Ajs_4047 | -